# External stimuli response > gravity > sensing and signalling > regulatory protein factor (RLD)

Organism: Zea mays
Source: MapMan bin assignment (MapMan store resource 537)

Genes assigned to this bin (2):
- LOC100381412 (uncharacterized LOC100381412)
- LOC103636262 (PH, RCC1 and FYVE domains-containing protein 1)

Identifier: 26.3.1.3
Parent bin: External stimuli response > gravity > sensing and signalling
